Glycerol degradation via glycerol kinase pathway in Amycolatopsis decaplanina DSM 44594

Class: Polyol metabolism. Proteins placed by automatic annotation (unreviewed entries).

Sub-pathway: sn-glycerol 3-phosphate from glycerol
Step 1 of 1: glycerol kinase (EC 2.7.1.30). Genes: glpK (H074_27022, M2X2K6), glpK (H074_20507, M2Y7Q0), glpK (H074_27007, M2Z2Y0)
  glycerol + ATP = sn-glycerol 3-phosphate + ADP + H(+) [RHEA:21644]
